Organism: Leucocoprinus leucothites. Proteins placed by automatic annotation (unreviewed entries).

Member: thymidylate synthase (EC 2.1.1.45). Genes: D9756_011163 (A0A8H5FPS0)
  dUMP + (6R)-5,10-methylene-5,6,7,8-tetrahydrofolate = 7,8-dihydrofolate + dTMP [RHEA:12104]

Pathway: dTTP biosynthesis (pyrimidine metabolism) in Leucocoprinus leucothites.
